A KEGG organism pathway
Organism: Peromyscus maniculatus bairdii (prairie deer mouse) (Eukaryotes > Animals > Mammals > Rodents)
The steps and any description are KEGG's general ones. This genome's genes are matched to them by orthology.
Only part of this genome's gene assignments is listed here.

Genes
- Psma1 (102908329): 20S proteasome subunit alpha 6 [K02725; EC 3.4.25.1]
- Psma2 (102915995): 20S proteasome subunit alpha 2 [K02726; EC 3.4.25.1]
- Psma3 (102923440): 20S proteasome subunit alpha 7 [K02727; EC 3.4.25.1]
- Psma4 (102921582): 20S proteasome subunit alpha 3 [K02728; EC 3.4.25.1]
- Psma5 (102926514): 20S proteasome subunit alpha 5 [K02729; EC 3.4.25.1]
- Psma6 (102926226): 20S proteasome subunit alpha 1 [K02730; EC 3.4.25.1]
- Psma7 (102910541): 20S proteasome subunit alpha 4 [K02731; EC 3.4.25.1]
- Psma8 (102929039): 20S proteasome subunit alpha 4 [K02731; EC 3.4.25.1]
- Psmb2 (102926591): 20S proteasome subunit beta 4 [K02734; EC 3.4.25.1]
- Psmb3 (102918323): 20S proteasome subunit beta 3 [K02735; EC 3.4.25.1]
- Psmb4 (102909558): 20S proteasome subunit beta 7 [K02736; EC 3.4.25.1]
- Psmb5 (102923031): 20S proteasome subunit beta 5 [K02737; EC 3.4.25.1]
- Psmb6 (102912318): 20S proteasome subunit beta 1 [K02738; EC 3.4.25.1]
- Psmb7 (102924587): 20S proteasome subunit beta 2 [K02739; EC 3.4.25.1]
- Psmb8 (102912863): 20S proteasome subunit beta 8 [K02740; EC 3.4.25.1]
- Psmb9 (102913488): 20S proteasome subunit beta 9 [K02741; EC 3.4.25.1]
- Psmd2 (102913741): 26S proteasome regulatory subunit N1 [K03028]
- Psmd4 (102906992): 26S proteasome regulatory subunit N10 [K03029]
- Psmd14 (102906426): 26S proteasome regulatory subunit N11 [K03030]
- Psmd8 (102903925): 26S proteasome regulatory subunit N12 [K03031]
- Psmd1 (102920242): 26S proteasome regulatory subunit N2 [K03032]
- Psmd3 (102906872): 26S proteasome regulatory subunit N3 [K03033]
- Psmd12 (102917280): 26S proteasome regulatory subunit N5 [K03035]
- Psmd11 (102918553): 26S proteasome regulatory subunit N6 [K03036]
- Psmd6 (102912208): 26S proteasome regulatory subunit N7 [K03037]
- Psmd7 (102913675): 26S proteasome regulatory subunit N8 [K03038]
- Psmd13 (102927101): 26S proteasome regulatory subunit N9 [K03039]
- Psmc2 (102907570): 26S proteasome regulatory subunit T1 [K03061]
- Psmc1 (102911857): 26S proteasome regulatory subunit T2 [K03062]
- Psmc6 (102922325): 26S proteasome regulatory subunit T4 [K03064]
- Psmc3 (102926119): 26S proteasome regulatory subunit T5 [K03065]
- Psmc5 (102925004): 26S proteasome regulatory subunit 8 [K03066]
- Ifng (102918129): interferon gamma [K04687]
- Adrm1 (102912744): 26S proteasome regulatory subunit N13 [K06691]
- Psme1 (102908584): proteasome activator subunit 1 (PA28 alpha) [K06696]
- Psme3 (102910512): proteasome activator subunit 3 (PA28 gamma) [K06698]
- Psme4 (102927296): proteasome activator subunit 4 [K06699]
- Psmf1 (102903226): proteasome inhibitor subunit 1 (PI31) [K06700]
- Psmb11 (102923857): 20S proteasome subunit beta 11 [K11598; EC 3.4.25.1]
- Pomp (102922571): proteasome maturation protein [K11599]

This pathway is Proteasome - Peromyscus maniculatus bairdii (prairie deer mouse).
KEGG pathway pmav03050
Class: Genetic Information Processing > Folding, sorting and degradation
